Organism: Amborella trichopoda
Source: MapMan bin assignment (PLAZA 5.0)

Genes assigned to this bin (2):
- ATR0618G106
- ATR0618G349

MapMan bin: Protein homeostasis > proteolysis > protease inhibitor activities > Kunitz protease inhibitor
Identifier: 19.4.6.2
Parent bin: Protein homeostasis > proteolysis > protease inhibitor activities
